A KEGG organism pathway
Organism: Devosia ginsengisoli (Prokaryotes > Bacteria > Alphaproteobacteria > Devosia)
Projected from a reference pathway through KEGG orthologs, so not all of it need apply to this organism.

Reactions:
- Succinate + Quinone => Fumarate + Hydroquinone. Quinone + Succinate <=> Hydroquinone + Fumarate (R02164, EC 1.3.5.1). Catalysed by succinate dehydrogenase flavoprotein subunit: FPZ08_15650; succinate dehydrogenase iron-sulfur subunit: FPZ08_15640; succinate dehydrogenase cytochrome b subunit: sdhC (FPZ08_15660); succinate dehydrogenase membrane anchor subunit: sdhD (FPZ08_15655).
- Ubiquinone + NADH + H+ => Ubiquinol + NAD+. Ubiquinone + NADH + H+ + 4 H+ <=> Ubiquinol + NAD+ + 4 H+ (R11945, EC 7.1.1.2). Catalysed by NADH-quinone oxidoreductase subunit A: FPZ08_05995; NADH-quinone oxidoreductase subunit B: FPZ08_05990; NADH-quinone oxidoreductase subunit C: FPZ08_05985; NADH-quinone oxidoreductase subunit D: FPZ08_05980; NADH-quinone oxidoreductase subunit E: nuoE (FPZ08_05975); NADH-quinone oxidoreductase subunit F: nuoF (FPZ08_05970); NADH-quinone oxidoreductase subunit G: FPZ08_05965; NADH-quinone oxidoreductase subunit H: nuoH (FPZ08_05960); NADH-quinone oxidoreductase subunit I: nuoI (FPZ08_05955); NADH-quinone oxidoreductase subunit J: FPZ08_05950; NADH-quinone oxidoreductase subunit K: nuoK (FPZ08_05945); NADH-quinone oxidoreductase subunit L: nuoL (FPZ08_05940); NADH-quinone oxidoreductase subunit M: FPZ08_05935; NADH-quinone oxidoreductase subunit N: nuoN (FPZ08_05930).

Other genes on the map:
- FPZ08_02230: NAD(P)/FAD-dependent oxidoreductase [K03885; EC 1.6.5.9]
- petA (FPZ08_10235): ubiquinol-cytochrome c reductase iron-sulfur subunit [K00411; EC 7.1.1.8]
- FPZ08_10230: cytochrome b [K00412]
- FPZ08_10225: cytochrome c1 [K00413]
- FPZ08_00770: protoheme IX farnesyltransferase [K02257; EC 2.5.1.141]
- FPZ08_00785: cytochrome c oxidase subunit 3 [K02276; EC 7.1.1.9]
- ctaD (FPZ08_00765): cytochrome c oxidase subunit I [K02274; EC 7.1.1.9]
- ctaD (FPZ08_07860): cytochrome c oxidase subunit I [K15408; EC 7.1.1.9]
- coxB (FPZ08_00760): cytochrome c oxidase subunit II [K02275; EC 7.1.1.9]
- coxB (FPZ08_07855): cytochrome c oxidase subunit II [K02275; EC 7.1.1.9]
- FPZ08_00780: cytochrome c oxidase assembly protein [K02258]
- FPZ08_04085: heme A synthase [K02259; EC 1.17.99.9]
- ccoN (FPZ08_15385): cytochrome-c oxidase, cbb3-type subunit I [K00404; EC 7.1.1.9]
- ccoO (FPZ08_15380): cytochrome-c oxidase, cbb3-type subunit II [K00405]
- FPZ08_15375: cbb3-type cytochrome c oxidase subunit 3 [K00407]
- ccoP (FPZ08_15370): cytochrome-c oxidase, cbb3-type subunit III [K00406]
- FPZ08_01665: cytochrome bd-I ubiquinol oxidase subunit CydA [K00425; EC 7.1.1.7]
- cydB (FPZ08_01670): cytochrome d ubiquinol oxidase subunit II [K00426; EC 7.1.1.7]
- cydX (FPZ08_01675): cytochrome bd-I oxidase subunit CydX [K00424; EC 7.1.1.7]
- FPZ08_08760: cytochrome c family protein [K08738]
- FPZ08_20975: cytochrome c family protein [K08738]
- FPZ08_15565: F0F1 ATP synthase subunit alpha [K02111; EC 7.1.2.2, 7.2.2.1]
- atpD (FPZ08_15555): F0F1 ATP synthase subunit beta [K02112; EC 7.1.2.2, 7.2.2.1]
- FPZ08_15560: F0F1 ATP synthase subunit gamma [K02115]
- FPZ08_15570: F0F1 ATP synthase subunit delta [K02113]
- FPZ08_15550: F0F1 ATP synthase subunit epsilon [K02114]
- FPZ08_00880: F0F1 ATP synthase subunit A [K02108]
- FPZ08_00865: ATP F0F1 synthase subunit B [K02109]
- FPZ08_00870: ATP F0F1 synthase subunit B [K02109]
- FPZ08_00875: F0F1 ATP synthase subunit C [K02110]
- FPZ08_15985: inorganic diphosphatase [K01507; EC 3.6.1.1]
- FPZ08_05685: RNA degradosome polyphosphate kinase [K00937; EC 2.7.4.1]
- ppk2 (FPZ08_21225): polyphosphate kinase 2 [K22468; EC 2.7.4.34]

Name of this pathway: Oxidative phosphorylation - Devosia ginsengisoli
KEGG pathway dea00190
Class: Metabolism > Energy metabolism

Modules complete in this genome:
- Cytochrome c oxidase, cbb3-type (M00156)
- Cytochrome bd ubiquinol oxidase (M00153)
- NADH:quinone oxidoreductase, prokaryotes (M00144)
- Succinate dehydrogenase, prokaryotes (M00149)
- Cytochrome bc1 complex respiratory unit (M00151)
- Cytochrome c oxidase, prokaryotes (M00155)
- F-type ATPase, prokaryotes and chloroplasts (M00157)
